AGORA2 Prevotella albensis DSM 11370: Transport, periplasmatic
Organism: Prevotella albensis DSM 11370
166 reactions.
Reactions are grouped by the subsystem they have in other AGORA2 strains.

- meso-2,6-Diaminoheptanedioate [extracellular] <=> meso-2,6-Diaminoheptanedioate [periplasm]. meso-2,6-Diaminoheptanedioate diffusion extracellular to periplasm, no gene assigned.
- meso-2,6-Diaminoheptanedioate [periplasm] + proton [periplasm] <=> meso-2,6-Diaminoheptanedioate [cytoplasm] + proton [cytoplasm]. meso-2,6-Diaminoheptanedioate transport via proton symport, reversible, periplasmatic, no gene assigned.
- 4-Aminobenzoate [extracellular] <=> 4-Aminobenzoate [periplasm]. 4-Aminobenzoate diffusion extracellular to periplasm, no gene assigned.
- 4-Aminobenzoate [periplasm] + proton [periplasm] => 4-Aminobenzoate [cytoplasm] + proton [cytoplasm]. 4-aminobenzoic acid transport via proton symport, periplasmatic, no gene assigned.
- 4-hydroxybenzoate [extracellular] <=> 4-hydroxybenzoate [periplasm]. 4-hydroxybenzoate diffusion extracellular to periplasm, no gene assigned.
- 4-hydroxybenzoate [periplasm] + proton [periplasm] <=> 4-hydroxybenzoate [cytoplasm] + proton [cytoplasm]. 4-Hydroxybenzoate transport via proton symport, periplasmatic, no gene assigned.
- Acetate [extracellular] <=> Acetate [periplasm]. acetate diffusion extracellular to periplasm, no gene assigned.
- Acetate [periplasm] <=> Acetate [cytoplasm]. acetate transporter, periplasmatic, no gene assigned.
- Adenosine [extracellular] <=> Adenosine [periplasm]. Adenosine diffusion extracellular to periplasm, no gene assigned.
- Adenosine [periplasm] + proton [periplasm] <=> Adenosine [cytoplasm] + proton [cytoplasm]. Adenosine Transport Cnt3, periplasmatic, no gene assigned.
- Adenosylcobalamin [extracellular] <=> Adenosylcobalamin [periplasm]. Adenosylcobalamin diffusion extracellular to periplasm, no gene assigned.
- Adenosylcobalamin [periplasm] + ATP [cytoplasm] + Water [cytoplasm] => Adenosylcobalamin [cytoplasm] + ADP [cytoplasm] + proton [cytoplasm] + hydrogenphosphate [cytoplasm]. Adenosylcobalamin transport via ABC system, periplasmatic, no gene assigned.
- L-alanine [extracellular] <=> L-alanine [periplasm]. L-alanine diffusion extracellular to periplasm, no gene assigned.
- L-alanine [periplasm] + proton [periplasm] <=> L-alanine [cytoplasm] + proton [cytoplasm]. L-Alanine Reversible Transport via Proton Symport, periplasmatic, no gene assigned.
- Arabinotriose [extracellular] <=> Arabinotriose [periplasm]. Arabinotriose diffusion extracellular to periplasm, no gene assigned.
- L-arabinose [extracellular] <=> L-arabinose [periplasm]. L-arabinose diffusion extracellular to periplasm, no gene assigned.
- calcium(2+) [extracellular] <=> calcium(2+) [periplasm]. calcium(2+) diffusion extracellular to periplasm (EC 3.6.3.8), no gene assigned.
- calcium(2+) [periplasm] + proton [cytoplasm] => calcium(2+) [cytoplasm] + proton [periplasm]. Calcium transport via proton antiport, irreversible, periplasmatic, no gene assigned.
- Cob(I)alamin [extracellular] <=> Cob(I)alamin [periplasm]. Cob(I)alamin diffusion extracellular to periplasm, no gene assigned.
- ATP [cytoplasm] + Cob(I)alamin [periplasm] + Water [cytoplasm] => ADP [cytoplasm] + Cob(I)alamin [cytoplasm] + proton [cytoplasm] + hydrogenphosphate [cytoplasm]. Cob(1)alamin transport via ABC system, periplasmatic (EC 3.6.3.33), no gene assigned.
- Cob(II)alamin [extracellular] <=> Cob(II)alamin [periplasm]. Cob(II)alamin diffusion extracellular to periplasm, no gene assigned.
- ATP [cytoplasm] + Cob(II)alamin [periplasm] + Water [cytoplasm] => ADP [cytoplasm] + Cob(II)alamin [cytoplasm] + proton [cytoplasm] + hydrogenphosphate [cytoplasm]. Cob(II)alamin transport via ABC system, periplasmatic, no gene assigned.
- ATP [cytoplasm] + Cadmium [cytoplasm] + Water [cytoplasm] => ADP [cytoplasm] + Cadmium [periplasm] + proton [cytoplasm] + hydrogenphosphate [cytoplasm]. cadmium transport out via ABC system, periplasmatic, no gene assigned.
- Cadmium [extracellular] <=> Cadmium [periplasm]. Cadmium diffusion extracellular to periplasm, no gene assigned.
- L-cysteinylglycine [extracellular] <=> L-cysteinylglycine [periplasm]. L-cysteinylglycine diffusion extracellular to periplasm, no gene assigned.
- L-cysteinylglycine [periplasm] + 2 proton [periplasm] => L-cysteinylglycine [cytoplasm] + 2 proton [cytoplasm]. Cys-Gly Transport in via Proton Symport, periplasmatic, no gene assigned.
- Choline [extracellular] <=> Choline [periplasm]. Choline diffusion extracellular to periplasm, no gene assigned.
- Choline [periplasm] + proton [periplasm] <=> Choline [cytoplasm] + proton [cytoplasm]. choline transport via proton symport, reversible, periplasmatic, no gene assigned.
- Chloride [extracellular] <=> Chloride [periplasm]. Chloride diffusion extracellular to periplasm, no gene assigned.
- Chloride [periplasm] <=> Chloride [cytoplasm]. Major Facilitator(MFS) TCDB:2.A.1.14.6, periplasmatic, no gene assigned.
- Carbon dioxide [extracellular] <=> Carbon dioxide [periplasm]. carbon dioxide diffusion extracellular to periplasm, no gene assigned.
- Carbon dioxide [periplasm] <=> Carbon dioxide [cytoplasm]. CO2 Transporter via Diffusion, periplasmatic, no gene assigned.
- Co2+ [extracellular] <=> Co2+ [periplasm]. Co2+ diffusion extracellular to periplasm, no gene assigned.
- ATP [cytoplasm] + Co2+ [periplasm] + Water [cytoplasm] => ADP [cytoplasm] + Co2+ [cytoplasm] + proton [cytoplasm] + hydrogenphosphate [cytoplasm]. Cobalt transport via ABC system, periplasmatic, no gene assigned.
- chromate [cytoplasm] + proton [periplasm] <=> chromate [periplasm] + proton [cytoplasm]. chromate transport out via proton antiport, periplasmatic, no gene assigned.
- chromate [extracellular] <=> chromate [periplasm]. chromate diffusion extracellular to periplasm, no gene assigned.
- Cu2+ [extracellular] <=> Cu2+ [periplasm]. Cu2+ diffusion extracellular to periplasm, no gene assigned.
- ATP [cytoplasm] + Cu2+ [periplasm] + Water [cytoplasm] => ADP [cytoplasm] + Cu2+ [cytoplasm] + proton [cytoplasm] + hydrogenphosphate [cytoplasm]. Copper transport via ABC system, periplasmatic, no gene assigned.
- ATP [cytoplasm] + Cu2+ [cytoplasm] + Water [cytoplasm] => ADP [cytoplasm] + Cu2+ [periplasm] + proton [cytoplasm] + hydrogenphosphate [cytoplasm]. Copper export via ATPase, periplasmatic, no gene assigned.
- Cytidine [extracellular] <=> Cytidine [periplasm]. Cytidine diffusion extracellular to periplasm, no gene assigned.
- Cytidine [periplasm] + proton [periplasm] <=> Cytidine [cytoplasm] + proton [cytoplasm]. Cytidine Transport in via Proton Symport, Reversible, periplasmatic, no gene assigned.
- 2-deoxyadenosine [extracellular] <=> 2-deoxyadenosine [periplasm]. 2-deoxyadenosine diffusion extracellular to periplasm, no gene assigned.
- 2-deoxyadenosine [periplasm] + proton [periplasm] <=> 2-deoxyadenosine [cytoplasm] + proton [cytoplasm]. deoxyadenosine transport in via proton symport reversible, periplasmatic, no gene assigned.
- Deoxycytidine [extracellular] <=> Deoxycytidine [periplasm]. Deoxycytidine diffusion extracellular to periplasm, no gene assigned.
- Deoxycytidine [periplasm] + proton [periplasm] <=> Deoxycytidine [cytoplasm] + proton [cytoplasm]. deoxycytidine transport in via proton symport reversible, periplasmatic, no gene assigned.
- Deoxyguanosine [extracellular] <=> Deoxyguanosine [periplasm]. Deoxyguanosine diffusion extracellular to periplasm, no gene assigned.
- Deoxyguanosine [periplasm] + proton [periplasm] => Deoxyguanosine [cytoplasm] + proton [cytoplasm]. deoxyguanosine transport in via proton symport, periplasmatic, no gene assigned.
- Deoxyinosine [extracellular] <=> Deoxyinosine [periplasm]. Deoxyinosine diffusion extracellular to periplasm, no gene assigned.
- Deoxyinosine [periplasm] + proton [periplasm] => Deoxyinosine [cytoplasm] + proton [cytoplasm]. deoxyinosine transport in via proton symport, periplasmatic, no gene assigned.
- Deoxyuridine [extracellular] <=> Deoxyuridine [periplasm]. Deoxyuridine diffusion extracellular to periplasm, no gene assigned.
- Deoxyuridine [periplasm] + proton [periplasm] => Deoxyuridine [cytoplasm] + proton [cytoplasm]. deoxyuridine transport in via proton symport, periplasmatic, no gene assigned.
- Fe2+ [extracellular] <=> Fe2+ [periplasm]. Fe2+ diffusion extracellular to periplasm, no gene assigned.
- ATP [cytoplasm] + Fe2+ [periplasm] + Water [cytoplasm] => ADP [cytoplasm] + Fe2+ [cytoplasm] + proton [cytoplasm] + hydrogenphosphate [cytoplasm]. iron (II) transport via ABC system, periplasmatic, no gene assigned.
- Fe3+ [extracellular] <=> Fe3+ [periplasm]. Fe3+ diffusion extracellular to periplasm, no gene assigned.
- ATP [cytoplasm] + Fe3+ [periplasm] + Water [cytoplasm] => ADP [cytoplasm] + Fe3+ [cytoplasm] + proton [cytoplasm] + hydrogenphosphate [cytoplasm]. iron (III) transport via ABC system, periplasmatic (EC 3.6.3.30), no gene assigned.
- Folate [extracellular] <=> Folate [periplasm]. Folate diffusion extracellular to periplasm, no gene assigned.
- Folate [periplasm] + proton [periplasm] <=> Folate [cytoplasm] + proton [cytoplasm]. FOLt, periplasmatic, no gene assigned.
- Formate [extracellular] <=> Formate [periplasm]. Formate diffusion extracellular to periplasm, no gene assigned.
- Formate [periplasm] <=> Formate [cytoplasm]. formate transport via diffusion, periplasmatic, no gene assigned.
- Fumarate [extracellular] <=> Fumarate [periplasm]. Fumarate diffusion extracellular to periplasm, no gene assigned.
- Fumarate [periplasm] + proton [periplasm] => Fumarate [cytoplasm] + proton [cytoplasm]. fumarate irreversible transport via symport, periplasmatic, no gene assigned.
- D-Galacturonate [cytoplasm] + proton [cytoplasm] <=> D-Galacturonate [periplasm] + proton [periplasm]. galacturonate transport in via proton symport, periplasmatic, no gene assigned.
- D-Galacturonate [extracellular] <=> D-Galacturonate [periplasm]. D-Galacturonate diffusion extracellular to periplasm, no gene assigned.
- D-glucuronate [extracellular] <=> D-glucuronate [periplasm]. D-glucuronate diffusion extracellular to periplasm, no gene assigned.
- D-glucuronate [periplasm] + proton [periplasm] <=> D-glucuronate [cytoplasm] + proton [cytoplasm]. glucuronate transport in via proton symport, periplasmatic, no gene assigned.
- D-glucose [extracellular] <=> D-glucose [periplasm]. D-glucose diffusion extracellular to periplasm, no gene assigned.
- ATP [cytoplasm] + D-glucose [periplasm] + Water [cytoplasm] => ADP [cytoplasm] + D-glucose [cytoplasm] + proton [cytoplasm] + hydrogenphosphate [cytoplasm]. D-glucose transport via ABC system, periplasmatic (EC 3.6.3.17), no gene assigned.
- Glycerol [extracellular] <=> Glycerol [periplasm]. Glycerol diffusion extracellular to periplasm, no gene assigned.
- Glycerol [cytoplasm] <=> Glycerol [periplasm]. Glycerol Transport via Channel, periplasmatic, no gene assigned.
- Guanosine [extracellular] <=> Guanosine [periplasm]. Guanosine diffusion extracellular to periplasm, no gene assigned.
- Guanosine [periplasm] + proton [periplasm] <=> Guanosine [cytoplasm] + proton [cytoplasm]. Guanosine Transport in via Proton Symport Reversible, periplasmatic, no gene assigned.
- Oxidized glutathione [extracellular] <=> Oxidized glutathione [periplasm]. Oxidized glutathione diffusion extracellular to periplasm, no gene assigned.
- Oxidized glutathione [periplasm] => Oxidized glutathione [cytoplasm]. oxidized glutathione irreversible uniport, periplasmatic, no gene assigned.
- Guanine [extracellular] <=> Guanine [periplasm]. Guanine diffusion extracellular to periplasm, no gene assigned.
- Guanine [periplasm] + proton [periplasm] => Guanine [cytoplasm] + proton [cytoplasm]. guanine transport in via proton symport, periplasmatic, no gene assigned.
- Water [extracellular] <=> Water [periplasm]. Water diffusion extracellular to periplasm, no gene assigned.
- Water [periplasm] <=> Water [cytoplasm]. H2O Transport via Diffusion, periplasmatic, no gene assigned.
- ATP [cytoplasm] + Water [cytoplasm] + Hg2+ [cytoplasm] => ADP [cytoplasm] + proton [cytoplasm] + Hg2+ [periplasm] + hydrogenphosphate [cytoplasm]. Mercury (Hg+2) ABC transporter, periplasmatic, no gene assigned.
- Hg2+ [extracellular] <=> Hg2+ [periplasm]. Hg2+ diffusion extracellular to periplasm, no gene assigned.
- Hypoxanthine [extracellular] <=> Hypoxanthine [periplasm]. Hypoxanthine diffusion extracellular to periplasm, no gene assigned.
- Hypoxanthine [periplasm] => Hypoxanthine [cytoplasm]. Hypoxanthine transport irreversible, periplasmatic, no gene assigned.
- proton [extracellular] <=> proton [periplasm]. proton diffusion extracellular to periplasm, no gene assigned.
- Inosine [extracellular] <=> Inosine [periplasm]. Inosine diffusion extracellular to periplasm, no gene assigned.
- proton [periplasm] + Inosine [periplasm] <=> proton [cytoplasm] + Inosine [cytoplasm]. Inosine Transport in via Proton Symport, Reversible, periplasmatic, no gene assigned.
- Isobutyrate, 2-Methylpropanoate [extracellular] <=> Isobutyrate, 2-Methylpropanoate [periplasm]. Isobutyrate, 2-Methylpropanoate diffusion extracellular to periplasm, no gene assigned.
- proton [periplasm] + Isobutyrate, 2-Methylpropanoate [periplasm] <=> proton [cytoplasm] + Isobutyrate, 2-Methylpropanoate [cytoplasm]. Isobutyrate transport via proton symport, periplasmatic, no gene assigned.
- Isocaproate [extracellular] <=> Isocaproate [periplasm]. Isocaproate diffusion extracellular to periplasm, no gene assigned.
- proton [periplasm] + Isocaproate [periplasm] <=> proton [cytoplasm] + Isocaproate [cytoplasm]. Isocaproate transport via proton symport, periplasmatic, no gene assigned.
- Isovalerate, 3-Methylbutanoate [extracellular] <=> Isovalerate, 3-Methylbutanoate [periplasm]. Isovalerate, 3-Methylbutanoate diffusion extracellular to periplasm, no gene assigned.
- proton [periplasm] + Isovalerate, 3-Methylbutanoate [periplasm] <=> proton [cytoplasm] + Isovalerate, 3-Methylbutanoate [cytoplasm]. Isovalerate transport via proton symport, periplasmatic, no gene assigned.
- potassium [extracellular] <=> potassium [periplasm]. potassium diffusion extracellular to periplasm, no gene assigned.
- potassium [periplasm] <=> potassium [cytoplasm]. potassium transport via uniport reversible (facilitated diffusion), periplasmatic, no gene assigned.
- proton [periplasm] + potassium [cytoplasm] => proton [cytoplasm] + potassium [periplasm]. potassium proton antiporter irreversible, periplasmatic, no gene assigned.
- L-lactate [extracellular] <=> L-lactate [periplasm]. L-lactate diffusion extracellular to periplasm, no gene assigned.
- proton [periplasm] + L-lactate [periplasm] <=> proton [cytoplasm] + L-lactate [cytoplasm]. L-Lactate Reversible Transport via Proton Symport, periplasmatic, no gene assigned.
- L-leucine [extracellular] <=> L-leucine [periplasm]. L-leucine diffusion extracellular to periplasm, no gene assigned.
- proton [periplasm] + L-leucine [periplasm] <=> proton [cytoplasm] + L-leucine [cytoplasm]. L-leucine reversible transport via proton symport, periplasmatic, no gene assigned.
- L-lysine [extracellular] <=> L-lysine [periplasm]. L-lysine diffusion extracellular to periplasm, no gene assigned.
- proton [periplasm] + L-lysine [cytoplasm] <=> proton [cytoplasm] + L-lysine [periplasm]. L-lysine transport out via proton antiport reversible, periplasmatic, no gene assigned.
- L-methionine [extracellular] <=> L-methionine [periplasm]. L-methionine diffusion extracellular to periplasm, no gene assigned.
- proton [periplasm] + L-methionine [periplasm] <=> proton [cytoplasm] + L-methionine [cytoplasm]. L-methionine reversible transport via proton symport, periplasmatic, no gene assigned.
- magnesium [extracellular] <=> magnesium [periplasm]. magnesium diffusion extracellular to periplasm, no gene assigned.
- ATP [cytoplasm] + Water [cytoplasm] + magnesium [periplasm] => ADP [cytoplasm] + proton [cytoplasm] + magnesium [cytoplasm] + hydrogenphosphate [cytoplasm]. magnesium transport via ABC system, periplasmatic, no gene assigned.
- Menaquinone 8 [cytoplasm] <=> Menaquinone 8 [periplasm]. Menaquinone Secretion/ Uptake (Menaquinone 8), periplasmatic, no gene assigned.
- Menaquinone 8 [extracellular] <=> Menaquinone 8 [periplasm]. Menaquinone 8 diffusion extracellular to periplasm, no gene assigned.
- Mn2+ [extracellular] <=> Mn2+ [periplasm]. Mn2+ diffusion extracellular to periplasm, no gene assigned.
- proton [periplasm] + Mn2+ [periplasm] => proton [cytoplasm] + Mn2+ [cytoplasm]. manganese transport in via proton symport, periplasmatic, no gene assigned.
- Sodium [extracellular] <=> Sodium [periplasm]. Sodium diffusion extracellular to periplasm, no gene assigned.
- proton [cytoplasm] + Nicotinate [cytoplasm] <=> proton [periplasm] + Nicotinate [periplasm]. Nicotinic acid transport by proton symport reversible, periplasmatic, no gene assigned.
- Nicotinate [extracellular] <=> Nicotinate [periplasm]. Nicotinate diffusion extracellular to periplasm, no gene assigned.
- proton [periplasm] + Sodium [cytoplasm] <=> proton [cytoplasm] + Sodium [periplasm]. Sodium Proton Antiporter (H:Na Is 1:1), periplasmatic, no gene assigned.
- Ammonium [periplasm] <=> Ammonium [cytoplasm]. Transport of Ammonium ion, periplasmatic, no gene assigned.
- Ammonium [extracellular] <=> Ammonium [periplasm]. Ammonium diffusion extracellular to periplasm, no gene assigned.
- O2 [extracellular] <=> O2 [periplasm]. O2 diffusion extracellular to periplasm, no gene assigned.
- O2 [periplasm] <=> O2 [cytoplasm]. O2 Transport (Diffusion), periplasmatic, no gene assigned.
- octadecanoate (n-C18:0) [extracellular] <=> octadecanoate (n-C18:0) [periplasm]. octadecanoate (n-C18:0) diffusion extracellular to periplasm, no gene assigned.
- octadecanoate (n-C18:0) [periplasm] <=> octadecanoate (n-C18:0) [cytoplasm]. Fatty Acid Transport via Diffusion, periplasmatic, no gene assigned.
- Ornithine [extracellular] <=> Ornithine [periplasm]. Ornithine diffusion extracellular to periplasm, no gene assigned.
- proton [periplasm] + Ornithine [periplasm] <=> proton [cytoplasm] + Ornithine [cytoplasm]. orntithine reversible transport in via proton symport, periplasmatic, no gene assigned.
- Lead [extracellular] <=> Lead [periplasm]. Lead diffusion extracellular to periplasm, no gene assigned.
- ATP [cytoplasm] + Water [cytoplasm] + Lead [cytoplasm] => ADP [cytoplasm] + proton [cytoplasm] + Lead [periplasm] + hydrogenphosphate [cytoplasm]. Lead (Pb+2) ABC transporter, periplasmatic, no gene assigned.
- Protoheme [extracellular] <=> Protoheme [periplasm]. Protoheme diffusion extracellular to periplasm, no gene assigned.
- ATP [cytoplasm] + Water [cytoplasm] + Protoheme [periplasm] => ADP [cytoplasm] + proton [cytoplasm] + Protoheme [cytoplasm] + hydrogenphosphate [cytoplasm]. Heme transport via ABC system, periplasmatic, no gene assigned.
- L-phenylalanine [extracellular] <=> L-phenylalanine [periplasm]. L-phenylalanine diffusion extracellular to periplasm, no gene assigned.
- proton [periplasm] + L-phenylalanine [periplasm] <=> proton [cytoplasm] + L-phenylalanine [cytoplasm]. L-phenylalanine reversible transport via proton symport, periplasmatic, no gene assigned.
- proton [periplasm] + hydrogenphosphate [periplasm] => proton [cytoplasm] + hydrogenphosphate [cytoplasm]. PIt6b irreversible, periplasmatic, no gene assigned.
- 3 Sodium [periplasm] + hydrogenphosphate [periplasm] => 3 Sodium [cytoplasm] + hydrogenphosphate [cytoplasm]. PIt7ir, periplasmatic, no gene assigned.
- hydrogenphosphate [extracellular] <=> hydrogenphosphate [periplasm]. hydrogenphosphate diffusion extracellular to periplasm, no gene assigned.
- proton [cytoplasm] + Propionate [cytoplasm] <=> proton [periplasm] + Propionate [periplasm]. Propionate transport via proton symport reversible, periplasmatic, no gene assigned.
- Propionate [extracellular] <=> Propionate [periplasm]. propionate diffusion extracellular to periplasm, no gene assigned.
- proton [cytoplasm] + Diphosphate [cytoplasm] => proton [periplasm] + Diphosphate [periplasm]. Diphosphate export via proton symport, periplasmatic, no gene assigned.
- Diphosphate [extracellular] <=> Diphosphate [periplasm]. Diphosphate diffusion extracellular to periplasm, no gene assigned.
- Pyridoxamine [extracellular] <=> Pyridoxamine [periplasm]. Pyridoxamine diffusion extracellular to periplasm, no gene assigned.
- ATP [cytoplasm] + Water [cytoplasm] + Pyridoxamine [periplasm] => ADP [cytoplasm] + proton [cytoplasm] + hydrogenphosphate [cytoplasm] + Pyridoxamine [cytoplasm]. Pyridoxamine transport via ECF transporter, periplasmatic, no gene assigned.
- Pyridoxine [extracellular] <=> Pyridoxine [periplasm]. Pyridoxine diffusion extracellular to periplasm, no gene assigned.
- ATP [cytoplasm] + Water [cytoplasm] + Pyridoxine [periplasm] => ADP [cytoplasm] + proton [cytoplasm] + hydrogenphosphate [cytoplasm] + Pyridoxine [cytoplasm]. Pyridoxine transport via ECF transporter, periplasmatic, no gene assigned.
- Pyridoxal [extracellular] <=> Pyridoxal [periplasm]. Pyridoxal diffusion extracellular to periplasm, no gene assigned.
- ATP [cytoplasm] + Water [cytoplasm] + Pyridoxal [periplasm] => ADP [cytoplasm] + proton [cytoplasm] + hydrogenphosphate [cytoplasm] + Pyridoxal [cytoplasm]. Pyridoxal transport via ECF transporter, periplasmatic, no gene assigned.
- Salicin [extracellular] <=> Salicin [periplasm]. Salicin diffusion extracellular to periplasm, no gene assigned.
- Phosphoenolpyruvate [cytoplasm] + Salicin [periplasm] => Pyruvate [cytoplasm] + Salicin 6-phosphate [cytoplasm]. salicin transport via PEP:Pyr PTS, periplasmatic, no gene assigned.
- Siroheme [extracellular] <=> Siroheme [periplasm]. Siroheme diffusion extracellular to periplasm, no gene assigned.
- ATP [cytoplasm] + Water [cytoplasm] + Siroheme [periplasm] => ADP [cytoplasm] + proton [cytoplasm] + hydrogenphosphate [cytoplasm] + Siroheme [cytoplasm]. Siroheme transport via ABC system, periplasmatic, no gene assigned.
- sulfate [extracellular] <=> sulfate [periplasm]. sulfate diffusion extracellular to periplasm, no gene assigned.
- proton [periplasm] + sulfate [periplasm] <=> proton [cytoplasm] + sulfate [cytoplasm]. sulfate transport in via proton symport, periplasmatic, no gene assigned.
- Spermidine [extracellular] <=> Spermidine [periplasm]. Spermidine diffusion extracellular to periplasm, no gene assigned.
- ATP [cytoplasm] + Water [cytoplasm] + Spermidine [periplasm] => ADP [cytoplasm] + proton [cytoplasm] + hydrogenphosphate [cytoplasm] + Spermidine [cytoplasm]. spermidine transport via ABC system, periplasmatic (EC 3.6.3.31), no gene assigned.
- Succinate [extracellular] <=> Succinate [periplasm]. Succinate diffusion extracellular to periplasm, no gene assigned.
- proton [periplasm] + Succinate [periplasm] <=> proton [cytoplasm] + Succinate [cytoplasm]. succinate transport via proton symport, periplasmatic, no gene assigned.
- Thiamin [extracellular] <=> Thiamin [periplasm]. Thiamin diffusion extracellular to periplasm, no gene assigned.
- proton [cytoplasm] + Thiamin [periplasm] <=> proton [periplasm] + Thiamin [cytoplasm]. Thiamine Transport in via Proton Antiport, periplasmatic, no gene assigned.
- L-threonine [extracellular] <=> L-threonine [periplasm]. L-threonine diffusion extracellular to periplasm, no gene assigned.
- proton [periplasm] + L-threonine [periplasm] <=> proton [cytoplasm] + L-threonine [cytoplasm]. L-threonine reversible transport via proton symport, periplasmatic, no gene assigned.
- Thymidine [extracellular] <=> Thymidine [periplasm]. Thymidine diffusion extracellular to periplasm, no gene assigned.
- proton [periplasm] + Thymidine [periplasm] <=> proton [cytoplasm] + Thymidine [cytoplasm]. Thymidine Transport in via Proton Symport Reversible, periplasmatic, no gene assigned.
- tetradecanoate (n-C14:0) [extracellular] <=> tetradecanoate (n-C14:0) [periplasm]. tetradecanoate (n-C14:0) diffusion extracellular to periplasm, no gene assigned.
- tetradecanoate (n-C14:0) [periplasm] <=> tetradecanoate (n-C14:0) [cytoplasm]. Tetradecanoate (Transport), periplasmatic, no gene assigned.
- uracil [extracellular] <=> uracil [periplasm]. uracil diffusion extracellular to periplasm, no gene assigned.
- proton [periplasm] + uracil [periplasm] => proton [cytoplasm] + uracil [cytoplasm]. uracil transport in via proton symport, periplasmatic, no gene assigned.
- Uridine [extracellular] <=> Uridine [periplasm]. Uridine diffusion extracellular to periplasm, no gene assigned.
- proton [periplasm] + Uridine [periplasm] <=> proton [cytoplasm] + Uridine [cytoplasm]. Uridine Transport in via Proton Symport Reversible, periplasmatic, no gene assigned.
- L-valine [extracellular] <=> L-valine [periplasm]. L-valine diffusion extracellular to periplasm, no gene assigned.
- proton [periplasm] + L-valine [periplasm] <=> proton [cytoplasm] + L-valine [cytoplasm]. L-valine reversible transport via proton symport, periplasmatic, no gene assigned.
- aldehydo-D-xylose [extracellular] <=> aldehydo-D-xylose [periplasm]. aldehydo-D-xylose diffusion extracellular to periplasm, no gene assigned.
- ATP [cytoplasm] + Water [cytoplasm] + aldehydo-D-xylose [periplasm] => ADP [cytoplasm] + proton [cytoplasm] + hydrogenphosphate [cytoplasm] + aldehydo-D-xylose [cytoplasm]. D-xylose transport via ABC system, periplasmatic, no gene assigned.
- Zinc [extracellular] <=> Zinc [periplasm]. Zinc diffusion extracellular to periplasm, no gene assigned.
- ATP [cytoplasm] + Water [cytoplasm] + Zinc [periplasm] => ADP [cytoplasm] + proton [cytoplasm] + hydrogenphosphate [cytoplasm] + Zinc [cytoplasm]. zinc transport via ABC system, periplasmatic (EC 3.6.3.5), no gene assigned.